A KEGG organism pathway
Organism: Ezakiella coagulans (Prokaryotes > Bacteria > other Bacillota > Ezakiella)
The steps and any description are KEGG's general ones. This genome's genes are matched to them by orthology.

Genes:
  M1R54_08560: ABC transporter substrate-binding protein [K02055]
  M1R54_08570: ABC transporter permease subunit [K02053]
  M1R54_08565: hypothetical protein [K02054]
  M1R54_08575: ABC transporter ATP-binding protein [K02052]
  M1R54_01660: ABC transporter substrate-binding protein [K15580]
  M1R54_06170: peptide ABC transporter substrate-binding protein [K15580]
  M1R54_01655: ABC transporter permease [K15581]
  M1R54_06175: ABC transporter permease [K15581]
  M1R54_01650: ABC transporter permease [K15582]
  M1R54_06180: ABC transporter permease [K15582]
  M1R54_06185: ABC transporter ATP-binding protein [K15583]
  M1R54_01640: ATP-binding cassette domain-containing protein [K10823]
  M1R54_06190: ATP-binding cassette domain-containing protein [K10823]
  M1R54_01885: ABC transporter substrate-binding protein [K02035]
  M1R54_02850: ABC transporter substrate-binding protein [K02035]
  M1R54_05895: ABC transporter substrate-binding protein [K02035]
  M1R54_07855: ABC transporter substrate-binding protein [K02035]
  M1R54_02855: ABC transporter permease [K02033]
  M1R54_05900: ABC transporter permease [K02033]
  M1R54_02860: ABC transporter permease [K02034]
  M1R54_05905: ABC transporter permease [K02034]
  M1R54_02865: ATP-binding cassette domain-containing protein [K02031]
  M1R54_05910: ABC transporter ATP-binding protein [K02031]
  M1R54_05915: ABC transporter ATP-binding protein [K02032]
  M1R54_06345: YidC/Oxa1 family membrane protein insertase [K03217]
  secE (M1R54_05530): preprotein translocase subunit SecE [K03073]
  secG (M1R54_09250): preprotein translocase subunit SecG [K03075]
  secY (M1R54_03305): preprotein translocase subunit SecY [K03076]
  yajC (M1R54_00325): preprotein translocase subunit YajC [K03210]
  secA (M1R54_06715): preprotein translocase subunit SecA [K03070; EC 7.4.2.8]
  ftsY (M1R54_09105): signal recognition particle-docking protein FtsY [K03110]
  ffh (M1R54_09115): signal recognition particle protein [K03106; EC 3.6.5.4]

This pathway is Quorum sensing - Ezakiella coagulans.
KEGG pathway ecou02024
Class: Cellular Processes > Cellular community - prokaryotes

Quorum sensing (QS) is a regulatory system that allows bacteria to share information about cell density and adjust gene expression accordingly. All QS bacteria produce and release chemical signal molecules called autoinducers (AIs) that increase in concentration as a function of cell density. The most commonly studied AIs belong to one of the following three categories: acylated homoserine lactones, also referred to as AI-1, used by Gram-negative bacteria; peptide signals, used by Gram-positive bacteria; and AI-2, used by both Gram-negative and Gram-positive bacteria. QS can be divided into at least 4 steps: production of AIs by the bacterial cell; release of AIs, either actively or passively, into the surrounding environment; recognition of AIs by specific receptors; and leading to changes in gene regulation once they exceed a threshold concentration. The processes controlled by QS include virulence, competence, conjugation, antibiotic production, motility, sporulation, and biofilm formation.
